One subsystem of KBase model GCF_000013565.1, a genome-scale metabolic model of Jannaschia sp. CCS1: 6 reactions and 7 genes.
The model file names no subsystems; reactions are grouped by the subsystem or pathway that their identifiers have in BiGG, VMH, KEGG or MetaCyc, so a group may be only a fragment of its pathway.

1. 1D-myo-Inositol 1-phosphate phosphohydrolase, EC 3.1.3.25
   H2O + Inositol 1-phosphate -> Phosphate + L-Inositol  (cytosol)
   Genes: JANN_RS05220 and JANN_RS06930

2. 2-Deoxy-5-keto-D-gluconic acid 6-phosphate Dihydroxyacetone phosphate-lyase, EC 4.1.2.29
   DKHP <-> Glycerone-phosphate + 3-Oxopropanoate  (cytosol)
   Genes: JANN_RS07185

3. 1D-myo-Inositol 4-phosphate phosphohydrolase, EC 3.1.3.25
   H2O + Inositol 4-phosphate -> Phosphate + L-Inositol  (cytosol)
   Genes: JANN_RS05220 and JANN_RS06930

4. 2,4,6/3,5-Pentahydroxycyclohexanone hydro-lyase, EC 4.2.1.44
   2-Inosose -> H2O + DKDI  (cytosol)
   Genes: JANN_RS07210

5. 3D-(3,5/4)-Trihydroxycyclohexane-1,2-dione acylhydrolase (decyclizing), EC 3.7.1.-, 3.7.1.22
   H2O + DKDI -> H+ + 5-Deoxy glucuronic acid  (cytosol)
   Genes: JANN_RS07200

6. 5-Deoxy-glucuranate isomerase, EC 5.3.1.-
   5-Deoxy glucuronic acid <-> DKH  (cytosol)
   Genes: JANN_RS07245 and JANN_RS07190

Genes: JANN_RS05220, JANN_RS06930, JANN_RS07185, JANN_RS07245, JANN_RS07190, JANN_RS07210, JANN_RS07200

Subsystem: Inositol phosphate metabolism